# Fatty acid degradation - Methanomicrobium antiquum
KEGG pathway manq00071
Organism: Methanomicrobium antiquum (Prokaryotes > Archaea > Methanobacteriota > Methanomicrobium)
Genes are placed on KEGG's reference pathway by orthology. The organism may not use every step.
Class: Metabolism > Lipid metabolism

## Reactions
* 3-Oxohexanoyl-CoA <=> Butanoyl-CoA + Acetyl-CoA. Acetyl-CoA + Butanoyl-CoA <=> CoA + 3-Oxohexanoyl-CoA (R01177, EC 2.3.1.9). Catalysed by acetyl-CoA C-acetyltransferase: L1994_08670.
* Acetoacetyl-CoA <=> Acetyl-CoA. 2 Acetyl-CoA <=> CoA + Acetoacetyl-CoA (R00238, EC 2.3.1.9). Catalysed by acetyl-CoA C-acetyltransferase: L1994_08670.
* Hexadecanoic acid <=> Palmitoyl-CoA. ATP + Hexadecanoic acid + CoA <=> AMP + Palmitoyl-CoA + Diphosphate (R01280, EC 6.2.1.3). Catalysed by long-chain-fatty-acid---CoA ligase: L1994_06815.

## Modules complete in this genome
* beta-Oxidation, acyl-CoA synthesis (M00086)
